Neonatal Hypoglycemia, Simulating Foetopathia Diabetica
Mus musculus, Rat Genome Database disease ontology annotations

Identifier: DOID:9006009
Synonyms: Neonatal Hypoglycemia
Parent terms: is a Infant, Newborn, Diseases; is a hypoglycemia
Evidence codes: ISO sequence orthology

Genes annotated directly (44):
- Abcc8 (ATP-binding cassette, sub-family C member 8): ISO from ClinVar PMID:16885549
- Asxl2 (ASXL transcriptional regulator 2): ISO from ClinVar PMID:27693232
- Camk2b (calcium/calmodulin-dependent protein kinase II, beta): ISO from ClinVar
- Cit (citron): ISO from ClinVar PMID:25741868
- Col12a1 (collagen, type XII, alpha 1): ISO from ClinVar PMID:16199547
- Crebbp (CREB binding protein): ISO from ClinVar PMID:25741868
- Dnhd1 (dynein heavy chain domain 1): ISO from ClinVar PMID:25741868
- Dnmt1 (DNA methyltransferase 1): ISO from ClinVar PMID:28492532
- Dyrk1a (dual-specificity tyrosine phosphorylation regulated kinase 1a): ISO from ClinVar PMID:25707398
- Ezh1 (enhancer of zeste 1 polycomb repressive complex 2 subunit): ISO from ClinVar PMID:25741868
- Gatad2b (GATA zinc finger domain containing 2B): ISO from ClinVar PMID:25741868
- Gh (growth hormone): ISO from ClinVar PMID:25741868
- Gpc3 (glypican 3): ISO from ClinVar PMID:26321508
- Hadhb (hydroxyacyl-CoA dehydrogenase trifunctional multienzyme complex subunit beta): ISO from ClinVar PMID:25741868
- Hfe (homeostatic iron regulator): ISO from ClinVar PMID:25741868
- Hmbs (hydroxymethylbilane synthase): ISO from ClinVar PMID:11013452
- Hnf4a (hepatic nuclear factor 4, alpha): ISO from ClinVar PMID:10768098
- Iqsec2 (IQ motif and Sec7 domain 2): ISO from ClinVar
- Kcnj11 (potassium inwardly rectifying channel, subfamily J, member 11): ISO from ClinVar PMID:17635943
- Kmt2e (lysine (K)-specific methyltransferase 2E): ISO from ClinVar PMID:25741868
- Magel2 (MAGE family member L2): ISO from ClinVar PMID:25741868
- Mast3 (microtubule associated serine/threonine kinase 3): ISO from ClinVar PMID:25741868
- Naa15 (N(alpha)-acetyltransferase 15, NatA auxiliary subunit): ISO from ClinVar PMID:25741868
- Nars2 (asparaginyl-tRNA synthetase 2 (mitochondrial)(putative)): ISO from ClinVar PMID:25741868
- Npc1 (NPC intracellular cholesterol transporter 1): ISO from ClinVar PMID:28492532
- Nsd1 (nuclear receptor-binding SET-domain protein 1): ISO from ClinVar PMID:25741868
- Padi3 (peptidyl arginine deiminase, type III): ISO from ClinVar PMID:25741868
- Phip (pleckstrin homology domain interacting protein): ISO from ClinVar PMID:25741868
- Pigq (phosphatidylinositol glycan anchor biosynthesis, class Q): ISO from ClinVar PMID:16199547
- Pik3ca (phosphatidylinositol-4,5-bisphosphate 3-kinase catalytic subunit alpha): ISO from ClinVar PMID:22209294
- Pomp (proteasome maturation protein): ISO from ClinVar PMID:25741868
- Psmb9 (proteasome (prosome, macropain) subunit, beta type 9 (large multifunctional peptidase 2)): ISO from ClinVar PMID:25741868
- Ptpn11 (protein tyrosine phosphatase, non-receptor type 11): ISO from ClinVar PMID:11704759
- Raf1 (Raf1 proto-oncogene, serine/threonine kinase): ISO from ClinVar PMID:24033266
- Rint1 (RAD50 interactor 1): ISO from ClinVar PMID:25741868
- Trio (triple functional domain (PTPRF interacting)): ISO from ClinVar PMID:25741868
- Trip11 (thyroid hormone receptor interactor 11): ISO from ClinVar PMID:25741868
- Ttc7 (tetratricopeptide repeat domain 7): ISO from ClinVar PMID:25174867
- Ugp2 (UDP-glucose pyrophosphorylase 2): ISO from ClinVar PMID:25741868
- Usp9x (ubiquitin specific peptidase 9, X chromosome): ISO from ClinVar PMID:25741868
- Vars2 (valyl-tRNA synthetase 2, mitochondrial): ISO from ClinVar PMID:12345
- Wac (WW domain containing adaptor with coiled-coil): ISO from ClinVar PMID:25741868
- Zbtb18 (zinc finger and BTB domain containing 18): ISO from ClinVar
- Zfx (zinc finger protein X-linked): ISO from ClinVar PMID:25741868
